MapMan bin: Cellular respiration > oxidative phosphorylation > cytochrome c reductase complex > component cytochrome c1
Species: Musa acuminata
Database: MapMan bin assignment (PLAZA 5.0)
Identifier: 2.4.3.2
Parent bin: Cellular respiration > oxidative phosphorylation > cytochrome c reductase complex

Genes assigned to this bin (6):
Ma07_g05560, Ma05_g17370, Ma01_g11430, Ma07_g17520, Ma01_g00410, Ma07_g17510
